Pathway: Base excision repair - Toxoplasma gondii
KEGG pathway tgo03410
Organism: Toxoplasma gondii (Eukaryotes > Protists > Alveolates > Apicomplexans)
The steps and any description are KEGG's general ones. This genome's genes are matched to them by orthology.
Class: Genetic Information Processing > Replication and repair

Base excision repair (BER) is the predominant DNA damage repair pathway for the processing of small base lesions, derived from oxidation and alkylation damages. BER is normally defined as DNA repair initiated by lesion-specific DNA glycosylases and completed by either of the two sub-pathways: short-patch BER where only one nucleotide is replaced and long-patch BER where 2-13 nucleotides are replaced. Each sub-pathway of BER relies on the formation of protein complexes that assemble at the site of the DNA lesion and facilitate repair in a coordinated fashion. This process of complex formation appears to provide an increase in specificity and efficiency to the BER pathway, thereby facilitating the maintenance of genome integrity by preventing the accumulation of highly toxic repair intermediates.

Genes
TGME49_305920 (7901315): endonuclease III family 1 protein [K10773; EC 3.2.2.-, 4.2.99.18]
TGME49_307650 (7898622): uracil-DNA glycosylase [K03648; EC 3.2.2.27]
TGME49_313470 (7897701): helix-hairpin-helix motif domain-containing protein [K03575; EC 3.2.2.31]
TGME49_288680 (7898082): endonuclease IV APN [K10771; EC 3.1.11.2]
TGME49_208320 (7896304): polynucleotide kinase 3 phosphatase [K08073; EC 3.1.3.32, 2.7.1.78]
TGME49_270840 (7893449): poly(ADP-ribose) polymerase catalytic domain-containing protein [K10798; EC 2.4.2.-]
TGME49_280380 (7899743): poly(ADP-ribose) glycohydrolase [K07759; EC 3.2.1.143]
TGME49_258030 (7901086): DNA polymerase [K02327; EC 2.7.7.7]
TGME49_233820 (7898426): DNA polymerase epsilon subunit B protein [K02328]
TGME49_254640 (7900099): hypothetical protein [K03505]
TGME49_319860 (7900720): DNA polymerase family B protein [K02324; EC 2.7.7.7]
TGME49_280690 (7899774): DNA polymerase epsilon subunit B protein [K02325; EC 2.7.7.7]
PCNA2 (7900823): proliferating cell nuclear antigen PCNA2 [K04802]
PCNA1 (7899259): proliferating cell nuclear antigen PCNA1 [K04802]
TGME49_235170 (7899417): ATPase, AAA family protein [K10754]
TGME49_237110 (7899147): replication factor C subunit 2, putative [K10755]
TGME49_210960 (7900960): replication factor C subunit 4, putative [K10755]
TGME49_273950 (7895353): replication factor C subunit 5, putative [K10756]
TGME49_213000 (7893630): replication factor C, subunit 5, putative [K10756]
TGME49_251620 (7899285): flap structure-specific endonuclease 1, putative [K04799; EC 3.1.-.-]
TGME49_208580 (7896565): DNA ligase 1, putative [K10747; EC 6.5.1.1, 6.5.1.6, 6.5.1.7]
